Organism: Sphingobacterium paludis. Proteins placed by automatic annotation (unreviewed entries).

Sub-pathway: L-glutamate from L-proline
Step 2 of 2: L-glutamate gamma-semialdehyde dehydrogenase (EC 1.2.1.88). Genes: B0I21_101244 (A0A4R7D824)
  L-glutamate 5-semialdehyde + NAD(+) + H2O = L-glutamate + NADH + 2 H(+) [RHEA:30235]

Pathway: L-proline degradation into L-glutamate (amino-acid degradation) in Sphingobacterium paludis.
